Organism: Physcomitrium patens
Source: MapMan bin assignment (PLAZA 5.0)

Genes assigned to this bin (3):
- LOC112290561 (protein arginine N-methyltransferase 1.5)
- Pp3c17_13030
- Pp3c17_13031

MapMan bin: RNA processing > pre-mRNA splicing > spliceosome-associated non-snRNP MOS4-associated complex (MAC) > recruitment to spliceosome > arginine methyltransferase (PRMT5/CAU1)
Identifier: 16.2.5.3.1
Parent bin: RNA processing > pre-mRNA splicing > spliceosome-associated non-snRNP MOS4-associated complex (MAC) > recruitment to spliceosome
